CTP biosynthesis via de novo pathway in Streptomyces swartbergensis

Class: Pyrimidine metabolism. Proteins placed by automatic annotation (unreviewed entries).

Sub-pathway: UDP from UMP (UMPK route)
Step 1 of 1: UMP kinase (EC 2.7.4.22). Genes: pyrH (CA983_18550, A0A243S2J3)
  UMP + ATP = UDP + ADP [RHEA:24400]

Sub-pathway: CTP from UDP
Step 2 of 2: CTP synthase (glutamine hydrolyzing) (EC 6.3.4.2). Genes: pyrG (CA983_31920, A0A243RNC8)
  UTP + L-glutamine + ATP + H2O = CTP + L-glutamate + ADP + phosphate + 2 H(+) [RHEA:26426]
  L-glutamine + H2O = L-glutamate + NH4(+) [RHEA:15889]
  UTP + NH4(+) + ATP = CTP + ADP + phosphate + 2 H(+) [RHEA:16597]
